A KEGG organism pathway
Organism: Ruania suaedae (Prokaryotes > Bacteria > Actinomycetota > Ruania)
Projected from a reference pathway through KEGG orthologs, so not all of it need apply to this organism.

Reactions
  (6Z,9Z,12Z,15Z,18Z,21Z)-Tetracosahexaenoyl-CoA => (2E,6Z,9Z,12Z,15Z,18Z,21Z)-Tetracosaheptaenoyl-CoA. (6Z,9Z,12Z,15Z,18Z,21Z)-Tetracosahexaenoyl-CoA + Oxygen <=> (2E,6Z,9Z,12Z,15Z,18Z,21Z)-Tetracosaheptaenoyl-CoA + Hydrogen peroxide (R07934, EC 1.3.3.6). Catalysed by acyl-CoA oxidase: LQF12_14390.
  (6Z,9Z,12Z,15Z,18Z)-Tetracosapentaenoyl-CoA => (2E,6Z,9Z,12Z,15Z,18Z)-Tetracosahexaenoyl-CoA. (6Z,9Z,12Z,15Z,18Z)-Tetracosapentaenoyl-CoA + Oxygen <=> (2E,6Z,9Z,12Z,15Z,18Z)-Tetracosahexaenoyl-CoA + Hydrogen peroxide (R07950, EC 1.3.3.6). Catalysed by acyl-CoA oxidase: LQF12_14390.
  Palmitoyl-CoA => Hexadecanoic acid. Palmitoyl-CoA + H2O <=> CoA + Hexadecanoic acid (R01274, EC 3.1.2.20). Catalysed by acyl-CoA thioesterase II: LQF12_05585.

This pathway is Biosynthesis of unsaturated fatty acids - Ruania suaedae.
KEGG pathway rsua01040
Class: Metabolism > Lipid metabolism
